A KEGG organism pathway
Organism: Tichowtungia aerotolerans (Prokaryotes > Bacteria > Kiritimatiellota > Tichowtungia)
Projected from a reference pathway through KEGG orthologs, so not all of it need apply to this organism.

Reaction sequence 1:
1. Oxaloacetate + Acetyl-CoA <=> Citrate. Citrate + CoA <=> Acetyl-CoA + H2O + Oxaloacetate (R00351, EC 2.3.3.1). Catalysed by citrate synthase: GT409_10600.
2. Citrate <=> Isocitrate. Citrate <=> cis-Aconitate + H2O (R01325, EC 4.2.1.3). Catalysed by aconitate hydratase 2 / 2-methylisocitrate dehydratase: acnB (GT409_00285). Then: Isocitrate <=> cis-Aconitate + H2O (R01900, EC 4.2.1.3). Catalysed by aconitate hydratase 2 / 2-methylisocitrate dehydratase: acnB. Alternatively: Citrate <=> Isocitrate (R01324, EC 4.2.1.3). Catalysed by aconitate hydratase 2 / 2-methylisocitrate dehydratase: acnB.
3. Isocitrate => 2-Oxoglutarate. Isocitrate + NADP+ <=> Oxalosuccinate + NADPH + H+ (R01899, EC 1.1.1.42). Catalysed by isocitrate dehydrogenase: GT409_00100. Then: Oxalosuccinate <=> 2-Oxoglutarate + CO2 (R00268, EC 1.1.1.42). Catalysed by isocitrate dehydrogenase: GT409_00100. Alternatively: Isocitrate + NADP+ <=> 2-Oxoglutarate + CO2 + NADPH + H+ (R00267, EC 1.1.1.42). Catalysed by isocitrate dehydrogenase: GT409_00100.

Reaction sequence 2:
1. Pyruvate + Thiamin diphosphate => 2-(alpha-Hydroxyethyl)thiamine diphosphate. Pyruvate + Thiamin diphosphate <=> 2-(alpha-Hydroxyethyl)thiamine diphosphate + CO2 (R00014, EC 1.2.4.1). Catalysed by pyruvate dehydrogenase E1 component: aceE (GT409_11715).
2. 2-(alpha-Hydroxyethyl)thiamine diphosphate + Enzyme N6-(lipoyl)lysine <=> [Dihydrolipoyllysine-residue acetyltransferase] S-acetyldihydrolipoyllysine + Thiamin diphosphate (R03270, EC 1.2.4.1). Catalysed by pyruvate dehydrogenase E1 component: aceE.
3. [Dihydrolipoyllysine-residue acetyltransferase] S-acetyldihydrolipoyllysine <=> Acetyl-CoA + Enzyme N6-(dihydrolipoyl)lysine. Acetyl-CoA + Enzyme N6-(dihydrolipoyl)lysine <=> CoA + [Dihydrolipoyllysine-residue acetyltransferase] S-acetyldihydrolipoyllysine (R02569, EC 2.3.1.12). Catalysed by pyruvate dehydrogenase E2 component (dihydrolipoyllysine-residue acetyltransferase): GT409_11000, GT409_11720.
Alternative to steps 1-3: Pyruvate => Acetyl-CoA. Pyruvate + CoA + NAD+ <=> Acetyl-CoA + CO2 + NADH + H+ (R00209, EC 1.2.1.104). Catalysed by pyruvate dehydrogenase E1 component: aceE; dihydrolipoyl dehydrogenase: lpdA (GT409_11005); pyruvate dehydrogenase E2 component (dihydrolipoyllysine-residue acetyltransferase): GT409_11000, GT409_11720. Alternatively: 2 Reduced ferredoxin + Acetyl-CoA + CO2 + 2 H+ <=> 2 Oxidized ferredoxin + Pyruvate + CoA (R01196, EC 1.2.7.1). Catalysed by pyruvate-ferredoxin/flavodoxin oxidoreductase: nifJ (GT409_09300). Alternatively: Pyruvate + CoA + Oxidized flavodoxin <=> Acetyl-CoA + CO2 + Reduced flavodoxin (R10866, EC 1.2.8.1). Catalysed by pyruvate-ferredoxin/flavodoxin oxidoreductase: nifJ.
4. Enzyme N6-(dihydrolipoyl)lysine <=> Enzyme N6-(lipoyl)lysine. Enzyme N6-(dihydrolipoyl)lysine + NAD+ <=> Enzyme N6-(lipoyl)lysine + NADH + H+ (R07618, EC 1.8.1.4). Catalysed by dihydrolipoyl dehydrogenase: lpdA.

Further reactions:
Fumarate <=> (S)-Malate. (S)-Malate <=> Fumarate + H2O (R01082, EC 4.2.1.2). Catalysed by fumarate hydratase, class II: GT409_13255.
Oxaloacetate => Phosphoenolpyruvate. GTP + Oxaloacetate <=> GDP + Phosphoenolpyruvate + CO2 (R00431, EC 4.1.1.32). Catalysed by phosphoenolpyruvate carboxykinase (GTP): GT409_12450.
Oxaloacetate => Phosphoenolpyruvate. ITP + Oxaloacetate <=> IDP + Phosphoenolpyruvate + CO2 (R00726, EC 4.1.1.32). Catalysed by phosphoenolpyruvate carboxykinase (GTP): GT409_12450.
Pyruvate => Oxaloacetate. ATP + Pyruvate + HCO3- <=> ADP + Orthophosphate + Oxaloacetate (R00344, EC 6.4.1.1). Catalysed by pyruvate carboxylase subunit B: GT409_13435.

The pathway described above: Citrate cycle (TCA cycle) - Tichowtungia aerotolerans
KEGG pathway taer00020
Class: Metabolism > Carbohydrate metabolism

Modules complete in this genome:
Citrate cycle, first carbon oxidation, oxaloacetate => 2-oxoglutarate (M00010)
Pyruvate oxidation, pyruvate => acetyl-CoA (M00307)
